MapMan bin: Carbohydrate metabolism > starch metabolism > degradation > phosphorylation > glucan, water dikinase (GWD)
Species: Prasinoderma coloniale
Database: MapMan bin assignment (PLAZA 5.0)
Identifier: 3.2.3.1.1
Parent bin: Carbohydrate metabolism > starch metabolism > degradation > phosphorylation

Genes assigned to this bin (1):
- PRCOL_00000768
